One subsystem of AGORA2 Lachnospiraceae nov ERR1022433, a genome-scale metabolic model of Lachnospiraceae nov ERR1022433, version 2.01: 5 reactions and 16 genes.
Reactions are grouped by the subsystem they have in other AGORA2 strains.

1. arabinotriose arabinosidase, EC 3.2.1.55
   Arabinotriose + 2 H2O → 3 L-arabinose  (extracellular)
   Genes: ERR1022433.contigs.RAST.CDS.1485 or ERR1022433.contigs.RAST.CDS.1131 or ERR1022433.contigs.RAST.CDS.2631

2. a-galactosidase (stachyose), EC 3.2.1.22
   H2O + Stachyose ⇌ D-Galactose + Raffinose  (cytoplasm)
   Genes: ERR1022433.contigs.RAST.CDS.3284 or ERR1022433.contigs.RAST.CDS.3948 or ERR1022433.contigs.RAST.CDS.296 or ERR1022433.contigs.RAST.CDS.5490 or ERR1022433.contigs.RAST.CDS.525 or ERR1022433.contigs.RAST.CDS.1019 or ERR1022433.contigs.RAST.CDS.5160 or ERR1022433.contigs.RAST.CDS.2014 or ERR1022433.contigs.RAST.CDS.2224 or ERR1022433.contigs.RAST.CDS.4332

3. Raffinose galactohydrolase, EC 3.2.1.22
   H2O + Raffinose → D-Galactose + Sucrose  (cytoplasm)
   Genes: ERR1022433.contigs.RAST.CDS.5490 or ERR1022433.contigs.RAST.CDS.525 or ERR1022433.contigs.RAST.CDS.3948 or ERR1022433.contigs.RAST.CDS.3284 or ERR1022433.contigs.RAST.CDS.296 or ERR1022433.contigs.RAST.CDS.5160 or ERR1022433.contigs.RAST.CDS.1019 or ERR1022433.contigs.RAST.CDS.2224 or ERR1022433.contigs.RAST.CDS.4332 or ERR1022433.contigs.RAST.CDS.2014

4. raffinose hydrolyzing enzyme, EC 3.2.1.26
   H2O + Raffinose → D-Fructose + Melibiose  (cytoplasm)
   Genes: ERR1022433.contigs.RAST.CDS.4427 or ERR1022433.contigs.RAST.CDS.4428 or ERR1022433.contigs.RAST.CDS.619

5. a-galactosidase (melibiose), EC 3.2.1.22
   H2O + Melibiose → D-Galactose + D-glucose  (cytoplasm)
   Genes: ERR1022433.contigs.RAST.CDS.3284 or ERR1022433.contigs.RAST.CDS.3948 or ERR1022433.contigs.RAST.CDS.296 or ERR1022433.contigs.RAST.CDS.5490 or ERR1022433.contigs.RAST.CDS.525 or ERR1022433.contigs.RAST.CDS.1019 or ERR1022433.contigs.RAST.CDS.5160 or ERR1022433.contigs.RAST.CDS.2014 or ERR1022433.contigs.RAST.CDS.4332 or ERR1022433.contigs.RAST.CDS.2224

Subsystem: Plant polysaccharide degradation